Clusters of the STRING functional association network
Organism: Cutibacterium acnes
Each line gives the genes, then the name.

mraZ, ALT35011.1, ALT36423.1, ALT35012.1, ALT36424.1, ALT35013.1, ALT35014.1, murD, ALT35016.1, murG, ALT35018.1, ALT35019.1, ftsZ, ALT35021.1, sepF, ALT35023.1, ALT35024.1, ALT36458.1, ALT35394.1, ALT35506.1, ALT35935.1, ALT36257.1, ALT36260.1, ddl -> Cell division, and D-Alanine metabolism
ALT35012.1, ALT36424.1, ALT35013.1, ALT35014.1, murD, ALT35016.1, murG, ALT35018.1, ALT35019.1, ftsZ, ALT35394.1, ALT35506.1, ALT35935.1, ALT36257.1, ALT36260.1, ddl -> Peptidoglycan biosynthesis, and Cell division site
ALT35012.1, ALT36424.1, ALT35013.1, ALT35014.1, murD, ALT35016.1, murG, ALT35018.1, ALT35019.1, ftsZ, ALT36257.1 -> Mur ligase, central, and Cell division site
rpsE, rpsH, rpsN, rplE, rplX, rplN -> rRNA-binding
ALT36424.1, ALT35013.1, ALT35014.1, murD, murG, ALT35018.1 -> Mur ligase, central, and Vancomycin resistance
ALT35021.1, sepF, ALT35023.1, ALT35024.1, ALT36458.1 -> Mixed, incl. Septation, and Regulation of pH
ALT34530.1, ALT34531.1, ALT34532.1, ALT36344.1, ALT34533.1, ALT34534.1, ALT34544.1, ALT34995.1, ALT35742.1, ALT36139.1, ALT36645.1 -> Protein serine/threonine kinase activity, and Forkhead associated domain
ALT34530.1, ALT34531.1, ALT34532.1, ALT36344.1, ALT34533.1, ALT34534.1 -> Mixed, incl. Forkhead associated domain, and Cell cycle protein
ALT36402.1, ALT34989.1, ALT36508.1, ftsE, ALT35653.1, ALT35990.1, ALT36222.1 -> Mixed, incl. NlpC/P60 family, and RlpA-like domain superfamily
ALT34379.1, ALT34510.1, ALT34564.1, ALT34565.1, ALT34566.1, ALT34609.1, ALT34669.1, ALT34670.1, ALT34671.1, ALT34672.1, ALT34761.1, ALT34783.1, ALT34784.1, ALT36390.1, ALT34832.1, ALT34834.1, ALT34836.1, ALT34837.1, ALT34838.1, ALT34840.1, ALT34841.1, ALT34842.1, ALT34843.1, ALT34915.1, ALT34917.1, ALT34918.1, ALT34921.1, ALT34939.1, ALT36409.1, ALT34953.1, ALT34954.1, ALT34955.1, ALT34967.1, ALT36421.1, ALT34998.1, ALT35007.1, ALT35031.1, ALT35128.1, ALT35129.1, ALT35182.1, ALT36459.1, ALT35238.1, ALT35246.1, ALT35247.1, ALT35257.1, ALT35258.1, ALT35277.1, ALT35344.1, ALT35427.1, ALT35428.1, ALT35468.1, ALT35479.1, ALT35511.1, ALT35635.1, ALT35771.1, ALT35773.1, whiB, ALT36141.1, ALT36142.1, ALT36274.1 -> Mostly uncharacterized, incl. Dinitrosyl-iron complex binding, and Hexosyltransferase activity
ALT34379.1, ALT34510.1, ALT34564.1, ALT34565.1, ALT34566.1, ALT34609.1, ALT34761.1, ALT34783.1, ALT34784.1, ALT36390.1, ALT34832.1, ALT34834.1, ALT34836.1, ALT34837.1, ALT34838.1, ALT34840.1, ALT34841.1, ALT34842.1, ALT34843.1, ALT34915.1, ALT34917.1, ALT34918.1, ALT34939.1, ALT36409.1, ALT34953.1, ALT34954.1, ALT34955.1, ALT34967.1, ALT36421.1, ALT34998.1, ALT35007.1, ALT35031.1, ALT35128.1, ALT35129.1, ALT35182.1, ALT36459.1, ALT35238.1, ALT35246.1, ALT35247.1, ALT35257.1, ALT35258.1, ALT35277.1, ALT35344.1, ALT35427.1, ALT35428.1, ALT35468.1, ALT35479.1, ALT35511.1, ALT35635.1, ALT35771.1, ALT35773.1, whiB, ALT36141.1, ALT36142.1, ALT36274.1 -> Mostly uncharacterized, incl. Dinitrosyl-iron complex binding, and Hexosyltransferase activity
ALT34379.1, ALT34564.1, ALT34565.1, ALT34566.1, ALT34609.1, ALT34761.1, ALT34783.1, ALT34784.1, ALT36390.1, ALT34915.1, ALT34917.1, ALT34918.1, ALT34939.1, ALT36409.1, ALT34953.1, ALT34954.1, ALT34955.1, ALT34967.1, ALT36421.1, ALT34998.1, ALT35007.1, ALT35031.1, ALT35182.1, ALT36459.1, ALT35238.1, ALT35246.1, ALT35247.1, ALT35257.1, ALT35258.1, ALT35277.1, ALT35344.1, ALT35427.1, ALT35428.1, ALT35468.1, ALT35479.1, ALT35511.1, ALT35635.1, ALT35771.1, ALT35773.1, whiB, ALT36141.1, ALT36142.1, ALT36274.1 -> Mostly uncharacterized, incl. Dinitrosyl-iron complex binding, and Response to metal ion
ALT34379.1, ALT34609.1, ALT34761.1, ALT34783.1, ALT34784.1, ALT36390.1, ALT34939.1, ALT36409.1, ALT34953.1, ALT34954.1, ALT34955.1, ALT34967.1, ALT35031.1, ALT35182.1, ALT36459.1, ALT35238.1, ALT35246.1, ALT35247.1, ALT35257.1, ALT35258.1, ALT35277.1, ALT35344.1, ALT35427.1, ALT35428.1, ALT35468.1, ALT35511.1, ALT35635.1, ALT35771.1, ALT35773.1, whiB, ALT36274.1 -> Mostly uncharacterized, incl. Response to metal ion, and Dinitrosyl-iron complex binding
ALT34379.1, ALT36390.1, ALT34939.1, ALT36409.1, ALT34967.1, ALT35031.1, ALT35182.1, ALT35238.1, ALT35246.1, ALT35247.1, ALT35257.1, ALT35258.1, ALT35277.1, ALT35344.1, ALT35427.1, ALT35428.1, ALT35468.1, ALT35773.1, whiB, ALT36274.1 -> Mixed, incl. Dinitrosyl-iron complex binding, and Nucleotidyltransferase superfamily
ALT34379.1, ALT36390.1, ALT34939.1, ALT36409.1, ALT34967.1, ALT35182.1, ALT35238.1, ALT35246.1, ALT35247.1, ALT35257.1, ALT35258.1, ALT35344.1, ALT35468.1 -> Mostly uncharacterized, incl. HRDC domain, and Evasion of host immune response
ALT34967.1, ALT35246.1, ALT35247.1, ALT35344.1, ALT35468.1 -> Mixed, incl. Evasion of host immune response, and Chromosome segregation
ALT35277.1, ALT35427.1, ALT35773.1, whiB, ALT36274.1 -> Dinitrosyl-iron complex binding, and HD domain
ALT34609.1, ALT34761.1, ALT34783.1, ALT34784.1, ALT36459.1, ALT35511.1, ALT35635.1, ALT35771.1 -> Mixed, incl. Response to metal ion, and Bacterial transcriptional regulator
ALT34564.1, ALT34565.1, ALT34566.1, ALT36141.1, ALT36142.1 -> Mixed, incl. Transglycosylase, and Dinitrosyl-iron complex binding
ALT34510.1, ALT34832.1, ALT34834.1, ALT34836.1, ALT34837.1, ALT34838.1, ALT34840.1, ALT34841.1, ALT34842.1, ALT34843.1, ALT35128.1, ALT35129.1 -> Mixed, incl. Organophosphate catabolic process, and Septum formation initiator
ALT34836.1, ALT34837.1, ALT34838.1, ALT34840.1, ALT34841.1, ALT34842.1, ALT34843.1 -> Mixed, incl. UTP metabolic process, and Septum formation initiator
rpmE2, rpmB-2, ALT36150.1, rpsN-2, rpmF-2 -> L28p-like, and Ribosomal protein L33
ALT34669.1, ALT34670.1, ALT34671.1, ALT34672.1, ALT34921.1 -> Mixed, incl. Aminomethyltransferase folate-binding domain, and O-methyltransferase activity
ALT34927.1, ALT36412.1, ALT35727.1, ALT35948.1, ALT36004.1 -> Peptidase family M1 domain, and Macro domain-like
ALT34780.1, ALT34781.1, ALT36377.1, ALT35663.1, ALT36529.1, ALT35664.1, ALT35665.1 -> Mixed, incl. Helicase conserved C-terminal domain, and ABC-transporter extension domain
ALT35176.1, ALT35178.1, ALT35179.1, ALT35180.1, ALT35181.1, ALT35387.1 -> Mixed, incl. Magnesium chelatase activity, and Domain of unknown function DUF58
ALT34398.1, ALT34640.1, thrS, ALT35269.1, ALT36467.1, ALT35270.1, ALT36468.1, ALT35271.1, ALT35272.1, ALT35275.1, ALT35276.1, ALT35278.1, ALT35279.1, ALT35769.1, ALT36166.1, ALT36167.1 -> Mixed, incl. Protein of unknown function DUF881, and CDP-alcohol phosphatidyltransferase
thrS, ALT35269.1, ALT36467.1, ALT35270.1, ALT36468.1, ALT35271.1, ALT35272.1, ALT35275.1, ALT35276.1, ALT35278.1, ALT35279.1 -> Mixed, incl. Protein of unknown function DUF881, and CDP-alcohol phosphatidyltransferase
ALT36468.1, ALT35271.1, ALT35272.1, ALT35275.1, ALT35276.1 -> Protein of unknown function DUF881, and MerR-type HTH domain
ALT34415.1, ALT34416.1, ALT35135.1, ALT36493.1, ALT35429.1, ALT35430.1 -> Mixed, incl. DoxX, and Sigma-70, region 4
ALT34382.1, ALT34760.1, ALT35052.1, ALT35345.1, ALT35514.1, ALT35783.1, ALT35784.1, ALT35803.1, ALT35804.1, ALT35806.1, rnhA, ALT35810.1, ALT35811.1, ALT35812.1, ALT35813.1, ALT36560.1, ALT35814.1, ALT35815.1, ALT35920.1, ALT36081.1, ALT36611.1, ALT36163.1, ALT36170.1, ALT36249.1 -> Mixed, incl. Pyrimidine metabolism, and O-Antigen nucleotide sugar biosynthesis
ALT35514.1, ALT35803.1, ALT35806.1, rnhA, ALT35810.1, ALT35811.1, ALT35812.1, ALT35813.1, ALT36560.1, ALT35814.1, ALT35815.1, ALT35920.1, ALT36081.1, ALT36611.1, ALT36163.1, ALT36170.1, ALT36249.1 -> Mixed, incl. Pyrimidine metabolism, and ABC transporter, permease
ALT35514.1, ALT35803.1, ALT35810.1, ALT35920.1, ALT36249.1 -> Pyrimidine nucleoside metabolic process, and Phosphorylase superfamily
rnhA, ALT35811.1, ALT35812.1, ALT35813.1, ALT36560.1, ALT36163.1 -> Mixed, incl. ABC transporter, permease, and Peptidase S33
ALT34382.1, ALT34760.1, ALT35783.1, ALT35784.1, ALT35804.1 -> Mannose-6-phosphate isomerase, and Guanylyltransferase activity
ALT34433.1, ALT34434.1, ALT34435.1, ALT34436.1, ALT34785.1, ALT36378.1, ALT34926.1, ALT34944.1, ALT34945.1, ALT34946.1, lipA, ALT34962.1, ALT34963.1, ALT34964.1, ALT34991.1, ALT36417.1, ALT34993.1, ALT34994.1, ALT36454.1, ALT35287.1, ALT36482.1, ALT35375.1, ALT35376.1, ALT35377.1, ALT35378.1, ALT35379.1, ALT36484.1, ALT35601.1, ALT35656.1, ALT35657.1, ALT35658.1, ALT35659.1, ALT35660.1, ALT36527.1, ALT36531.1, ALT36532.1, ALT35673.1, ALT35674.1, ALT35675.1, ALT35676.1, ALT35677.1, ALT36533.1, ALT35724.1, ALT35789.1, ALT35791.1, ALT36558.1, ALT35978.1, ALT36024.1, ALT36090.1, ALT36235.1, ALT36303.1, ALT36304.1 -> Mixed, incl. Integral component of membrane, and Proteasome
ALT34433.1, ALT34434.1, ALT34435.1, ALT34436.1, ALT34926.1, ALT34944.1, ALT34945.1, ALT34946.1, lipA, ALT34962.1, ALT34963.1, ALT34964.1, ALT36454.1, ALT35287.1, ALT36482.1, ALT35375.1, ALT35376.1, ALT35377.1, ALT35378.1, ALT35379.1, ALT36484.1, ALT35601.1, ALT36527.1, ALT36531.1, ALT36532.1, ALT35673.1, ALT35674.1, ALT35675.1, ALT35676.1, ALT35677.1, ALT36533.1, ALT35789.1, ALT35791.1, ALT36558.1, ALT36024.1, ALT36090.1, ALT36235.1, ALT36303.1, ALT36304.1 -> Mostly uncharacterized, incl. Biological process involved in interaction with host, and Proteasome
ALT34433.1, ALT34434.1, ALT34435.1, ALT34436.1, ALT34926.1, ALT34944.1, ALT34945.1, ALT34946.1, ALT35287.1, ALT36482.1, ALT35375.1, ALT35376.1, ALT35377.1, ALT35378.1, ALT35379.1, ALT36484.1, ALT35601.1, ALT36527.1, ALT36531.1, ALT36532.1, ALT35673.1, ALT35674.1, ALT35675.1, ALT35676.1, ALT35677.1, ALT36533.1, ALT36024.1, ALT36090.1, ALT36235.1, ALT36303.1, ALT36304.1 -> Mostly uncharacterized, incl. Biological process involved in interaction with host, and Proteasome
ALT34926.1, ALT34944.1, ALT34945.1, ALT34946.1, ALT36527.1, ALT36531.1, ALT36532.1, ALT35673.1, ALT35674.1, ALT35675.1, ALT35676.1, ALT35677.1, ALT36533.1, ALT36024.1, ALT36090.1, ALT36303.1, ALT36304.1 -> Mixed, incl. SURF1 family, and Heme a metabolic process
ALT35675.1, ALT35676.1, ALT35677.1, ALT36533.1, ALT36090.1 -> Mixed, incl. Heme a metabolic process, and Inorganic diphosphatase activity
